Xylan degradation in Streptomyces carminius

Class: Glycan degradation. Proteins placed by automatic annotation (unreviewed entries).

Other members. Genes: CUT44_26065 (A0A2M8LT43), CUT44_19445 (A0A2M8LWB6)
